11 > 5 > 1 > 2 > 4
Solanum tuberosum, MapMan bin assignment (Mercator4 v7, UniTato)

Identifier: 11.5.1.2.4
Parent bin: Chromatin organisation > epigenetic state regulation > RNA-directed DNA methylation (RdDM) pathway > RNA polymerase-V branch
Child terms with annotated genes: 11 > 5 > 1 > 2 > 4 > 1 (3); 11 > 5 > 1 > 2 > 4 > 2 (1)

11 > 5 > 1 > 2 > 4 > 1 (3):
- Soltu.DM.04G000230
- Soltu.DM.10G030090
- Soltu.DM.02G006560

11 > 5 > 1 > 2 > 4 > 2 (1):
- Soltu.DM.04G037800
